Organism: Paenibacillus ginsengarvi. Proteins placed by automatic annotation (unreviewed entries).

Sub-pathway: sulfite from sulfate
Step 1 of 3: sulfate adenylyltransferase (EC 2.7.7.4). Genes: sat (D7M11_33005, A0A3B0AYW2)
  sulfate + ATP + H(+) = adenosine 5'-phosphosulfate + diphosphate [RHEA:18133]
Step 2 of 3: adenylyl-sulfate kinase (EC 2.7.1.25). Genes: cysC (D7M11_02355, A0A3B0CW15)
  adenosine 5'-phosphosulfate + ATP = 3'-phosphoadenylyl sulfate + ADP + H(+) [RHEA:24152]

Sub-pathway: hydrogen sulfide from sulfite (NADPH route)
Step 1 of 1: assimilatory sulfite reductase (NADPH) (EC 1.8.1.2). Genes: cysI (D7M11_35550, A0A3B0AKS6)
  hydrogen sulfide + 3 NADP(+) + 3 H2O = sulfite + 3 NADPH + 4 H(+) [RHEA:13801]

Pathway: hydrogen sulfide biosynthesis (sulfur metabolism) in Paenibacillus ginsengarvi.
